One subsystem of EMBL GEMs Microbacterium luticocti DSM 19459, a genome-scale metabolic model of Microbacterium luticocti DSM 19459: 18 reactions and 11 genes.
The model file names no subsystems; reactions are grouped by the subsystem or pathway that their identifiers have in BiGG, VMH, KEGG or MetaCyc, so a group may be only a fragment of its pathway.

1. Homoserine O trans acetylase, EC 2.3.1.31
   Acetyl-CoA + L-Homoserine ⇌ Coenzyme A + O Acetyl L homoserine  (cytosol)
   Genes: WP_029144681.1 or WP_029146299.1

2. O acetylhomoserine  thiol  lyase, EC 2.5.1.49
   Hydrogen sulfide + O Acetyl L homoserine → Acetate + H+ + L-Homocysteine  (cytosol)
   Genes: WP_029144681.1

3. Adenosylhomocysteinase, EC 3.3.1.1
   S-Adenosyl-L-homocysteine + H2O ⇌ Adenosine + L-Homocysteine  (cytosol)
   Genes: WP_029146219.1

4. Homocysteine S-methyltransferase, EC 2.1.1.10
   S-Adenosyl-L-methionine + L-Homocysteine → S-Adenosyl-L-homocysteine + H+ + L-Methionine  (cytosol)
   Genes: WP_051191739.1

5. Cytosine 5 methyltransferase, EC 2.1.1.37
   S-Adenosyl-L-methionine + Cytosine ⇌ S-Adenosyl-L-homocysteine + H+ + 5-Methylcytosine  (cytosol)
   Genes: WP_084516235.1

6. Methionine adenosyltransferase, EC 2.5.1.6
   ATP + H2O + L-Methionine → S-Adenosyl-L-methionine + Phosphate + Diphosphate  (cytosol)
   Genes: WP_029144251.1

7. Methionine g lyase, EC 4.4.1.11
   H2O + L-Methionine → 2-Oxobutanoate + Ammonium + Methanethiol  (cytosol)
   Genes: WP_029145980.1

8. Methionine oxidation (spontaneous)
   Hydrogen peroxide + L-Methionine → H2O + L-Methionine Sulfoxide  (cytosol)
   Genes: none (spontaneous)

9. L-methionine-S-oxide reductase, EC 1.8.4.14
   L-Methionine Sulfoxide + Reduced thioredoxin → H2O + L-Methionine + Oxidized thioredoxin  (cytosol)
   Genes: WP_029145767.1

10. Methionine oxidation 2 (spontaneous)
   Hydrogen peroxide + L-Methionine → H2O + L-methionine-R-sulfoxide  (cytosol)
   Genes: none (spontaneous)

11. L-methionine-R-sulfoxide reductase, EC 1.8.4.14
   L-methionine-R-sulfoxide + Reduced thioredoxin → H2O + L-Methionine + Oxidized thioredoxin  (cytosol)
   Genes: WP_029146188.1

12. METS, EC 2.1.1.13
   5-Methyltetrahydrofolate + L-Homocysteine → L-Methionine + 5,6,7,8-Tetrahydrofolate  (cytosol)

13. Homoserine O-succinyltransferase, EC 2.3.1.46
   L-Homoserine + Succinyl-CoA → Coenzyme A + O-Succinyl-L-homoserine  (cytosol)

14. O-succinylhomoserine lyase (L-cysteine), EC 2.5.1.48
   L-Cysteine + O-Succinyl-L-homoserine → L-Cystathionine + H+ + Succinate  (cytosol)
   Genes: WP_029144681.1 or WP_029145980.1

15. Cystathionine g lyase, EC 4.4.1.1
   L-Cystathionine + H2O → 2-Oxobutanoate + L-Cysteine + Ammonium  (cytosol)
   Genes: WP_029145980.1

16. Cystathionine b-lyase, EC 4.4.1.8
   L-Cystathionine + H2O → L-Homocysteine + Ammonium + Pyruvate  (cytosol)
   Genes: WP_029146297.1 or WP_036284815.1

17. O-succinylhomoserine lyase (H2S), EC 2.5.1.48
   Hydrogen sulfide + O-Succinyl-L-homoserine → H+ + L-Homocysteine + Succinate  (cytosol)
   Genes: WP_029144681.1 or WP_029145980.1

18. O succinylhomoserine lyase  elimination   reversible, EC 4.2.99.9
   H2O + O-Succinyl-L-homoserine → 2-Oxobutanoate + H+ + Ammonium + Succinate  (cytosol)
   Genes: WP_029145980.1

Subsystem: Methionine Metabolism